Galactose metabolism in Thermotoga caldifontis AZM44c09
Subsystem of EMBL GEMs Thermotoga caldifontis AZM44c09, a genome-scale metabolic model of Thermotoga caldifontis AZM44c09. It holds 4 reactions and 3 genes.
The model file names no subsystems; reactions are grouped by the subsystem or pathway that their identifiers have in BiGG, VMH, KEGG or MetaCyc, so a group may be only a fragment of its pathway.

reaction | equation | compartment | EC | gene rule | PMID
GALT: Galactose 1 phosphate uridylyltransferase | Alpha-D-Galactose 1-phosphate + H+ + UTP <-> Diphosphate + UDPgalactose | cytosol | 2.7.7.64 | WP_041077305.1 or WP_041077755.1 | -
RAFGH: Raffinose galactohydrolase | H2O + Raffinose -> D-Galactose + Sucrose | cytosol | 3.2.1.22 | - | -
GLCAASE3: Beta-glucuronidase (tryptophanyl) | H2O + Tryptophanyl-beta-D-glucuronide -> D-Glucuronate + H+ + L-Tryptophan | cytosol | - | WP_041076067.1 | -
GLCURT: Glucuronosyltransferase (tryptophanyl) | L-Tryptophan + UDP-D-glucuronate <-> UDP + Tryptophanyl-beta-D-glucuronide | cytosol | - | - | -